Cell cycle organisation > mitosis and meiosis > chromatin condensation > condensin I/II complex > component CAP-E2/SMC2
Coffea canephora, MapMan bin assignment (PLAZA 5.0)

Identifier: 13.3.1.1.2
Parent bin: Cell cycle organisation > mitosis and meiosis > chromatin condensation > condensin I/II complex

Genes assigned to this bin (1):
- Cc06_g23360
